Organism: Dankookia rubra. Proteins placed by automatic annotation (unreviewed entries).

Sub-pathway: D-glycero-alpha-D-manno-heptose 7-phosphate and D-glycero-beta-D-manno-heptose 7-phosphate from sedoheptulose 7-phosphate
Step 1 of 1: D-sedoheptulose-7-phosphate isomerase (EC 5.3.1.28). Genes: gmhA (E2C06_06475, A0A4R5QL24)
  2 D-sedoheptulose 7-phosphate = D-glycero-alpha-D-manno-heptose 7-phosphate + D-glycero-beta-D-manno-heptose 7-phosphate [RHEA:27489]

Pathway: D-glycero-D-manno-heptose 7-phosphate biosynthesis (carbohydrate biosynthesis) in Dankookia rubra.
